# Efferocytosis - Microcaecilia unicolor
KEGG pathway muo04148
Organism: Microcaecilia unicolor (Eukaryotes > Animals > Amphibians > Gymnophiona)
Genes are placed on KEGG's reference pathway by orthology. The organism may not use every step.
Class: Cellular Processes > Transport and catabolism

Interactions and regulation (reference wiring, genes placed by orthology):
  Key: -> activation, -| inhibition, => induced expression, =| repressed expression, --- binding, -+- dissociation, ..> indirect effect, -/- lost interaction, ... state change.
  CASP3 -> XKR9 group (XKR9, XKR6, XKR7, XKR4)
  CASP3 -| ATP8A1 group (ATP8A1, ATP8A2, ATP11A, ATP11C, ATP11B)
  XKR9 group --- BSG
  XKR9 group ... Phosphatidylserine
  Phosphatidylserine --- MFGE8; GAS6; PROS1; ADGRB1; HAVCR2/115476041 [TIMD4]; STAB1/STAB2
  MFGE8 --- ITGAV
  ITGAV --- ITGB3/ITGB5
  ITGB3/ITGB5 --- PTK2
  PTK2 phosphorylates BCAR1
  BCAR1 --- CRKL/CRK
  CRKL/CRK -> DOCK1 (binding/association)
  DOCK1 -> RAC1
  RAC1 -> ABCA1/115462091 [ABCA1]
  GAS6 --- MERTK; AXL; TYRO3
  MERTK -> MAPK3/MAPK1 (indirect effect)
  MAPK3/MAPK1 => PTGS2; ATP2A1/ATP2A2/ATP2A3 (indirect effect)
  PTGS2 -> Prostaglandin E2 (indirect effect)
  Prostaglandin E2 -> PTGER4/115478135 [PTGER2]
  PTGER4/115478135 [PTGER2] -> CREB1 (indirect effect)
  CREB1 => TGFB1
  ATP2A1/ATP2A2/ATP2A3 -| CAMK2D group (CAMK2D, CAMK2B, CAMK2G, CAMK2A) (indirect effect)
  CAMK2D group phosphorylates MAPK12 group (MAPK12, MAPK13, MAPK14, 115479166 [P38])
  MAPK12 group phosphorylates MAPKAPK2
  MAPKAPK2 ... 115470372 [ALOX5]/115470373 [ALOX5] (phosphorylation)
  AXL --- ELMO1
  ELMO1 --- DOCK1
  TYRO3 --- ELMO1
  PROS1 --- MERTK; TYRO3
  ADGRB1 --- ELMO1
  HAVCR2/115476041 [TIMD4] -> RAC1
  STAB1/STAB2 --- GULP1
  GULP1 -> RAC1
  ATP8A1 group --- CDC50A/115470677 [TMEM30]
  ATP8A1 group ... Phosphatidylserine
  ATP --- P2RY6 group (P2RY6, P2RY12, 115459678 [P2RY2], 115459679 [P2RY2], 115468377 [P2RY2], 115468378 [P2RY2])
  UTP --- P2RY6 group
  Sphingosine 1-phosphate --- S1PR1
  S1PR1 -> NFATC2 group (NFATC2, NFATC1, NFATC3, NFATC4)
  NFATC2 group => HIF1A/ARNT
  HIF1A/ARNT => EPO
  EPO --- EPOR
  EPOR -> JAK2
  JAK2 phosphorylates MAPK3/MAPK1
  MAPK3/MAPK1 -> CEBPB
  CEBPB => PPARG
  PPARG --- RXRA
  PPARG => MERTK; GAS6; MFGE8; CD36
  THBS1 --- CD36
  CD36 -> MAP2K1/MAP2K2 (indirect effect)
  MAP2K1/MAP2K2 phosphorylates MAPK3/MAPK1
  ANO6 group (ANO6, ANO3, ANO4, ANO5, ANO7, ANO9, 115482434 [ANO7]) ... Phosphatidylserine
  CALR/CALR3/115471964 [CALR] --- LRP1; C1QB
  C1QB --- LRP1; SCARF1
  LRP1 --- GULP1
  SCARF1 --- GULP1
  PECAM1 --- PECAM1
  PECAM1 -> PTPN6
  ADAM17 group (ADAM17, ADAM10, 115480953 [ADAM10], 115469333 [ADAM9]) -| MERTK
  MEGF11/MEGF10 --- C1QB; GULP1
  RAB5A group (RAB5A, RAB5B, RAB5C, 115474191 [RAB5B]) --- TGFBRAP1 group (TGFBRAP1, VPS8, VPS11, VPS16, VPS18, VPS33A)
  S-Adenosyl-L-methionine -> DNMT3A/115467000 [DNMT3]
  DNMT3A/115467000 [DNMT3] -| DUSP4 group (DUSP4, DUSP8, DUSP5, DUSP7, DUSP16, 115459051 [DUSP2S], 115464609 [DUSP2S]) (indirect effect)
  DUSP4 group -| MAPK3/MAPK1
  NAD+ -> SIRT1
  SIRT1 -> PBX1
  PBX1 => IL10
  SLC66A1 ... L-Arginine
  VPS11 group (VPS11, VPS16, VPS18, VPS33A, VPS39, VPS41) --- RAB7A/RAB7B/115463524 [RAB7A]
  115470132 [LIPA] -> NR1H3/115466612 [NR1H2]; PPARD/PPARG
  NR1H3/115466612 [NR1H2] => ABCA1/115462091 [ABCA1]; TGFB1
  PLA2G15 -> PPARD/PPARG

Genes:
  UQCRFS1 (115470827): cytochrome b-c1 complex subunit Rieske, mitochondrial [K00411; EC 7.1.1.8]
  115470372: arachidonate 5-lipoxygenase-like [K00461; EC 1.13.11.34]
  115470373: arachidonate 5-lipoxygenase-like [K00461; EC 1.13.11.34]
  115470132: lysosomal acid lipase/cholesteryl ester hydrolase-like isoform X1 [K01052; EC 3.1.1.13]
  115482582: caspase-1-A-like [K01370; EC 3.4.22.36]
  ARG1 (115465807): LOW QUALITY PROTEIN: arginase-1 [K01476; EC 3.5.3.1]
  ARG2 (115478226): LOW QUALITY PROTEIN: arginase-2, mitochondrial [K01476; EC 3.5.3.1]
  ODC1 (115467146): ornithine decarboxylase [K01581; EC 4.1.1.17]
  CASP3 (115461581): caspase-3 [K02187; EC 3.4.22.56]
  PANX1 (115467857): pannexin 1 [K03443]
  PROS1 (115470749): protein S [K03908]
  C1QB (115482560): complement C1q subcomponent subunit B [K03987]
  115478135: prostaglandin E2 receptor EP2 subtype-like [K04259]
  PTGER4 (115462957): prostaglandin E2 receptor EP4 subtype [K04261]
  115459678: P2Y purinoceptor 2-like [K04269]
  115459679: P2Y purinoceptor 2-like [K04269]
  115468377: P2Y purinoceptor 2-like [K04269]
  115468378: P2Y purinoceptor 2-like [K04269]
  P2RY6 (115468375): P2Y purinoceptor 6 [K04272]
  S1PR1 (115472945): sphingosine 1-phosphate receptor 1 [K04288]
  P2RY12 (115479017): P2Y purinoceptor 12 [K04298]
  MAP2K1 (115459940): LOW QUALITY PROTEIN: dual specificity mitogen-activated protein kinase kinase 1 [K04368; EC 2.7.12.2]
  MAP2K2 (115480590): dual specificity mitogen-activated protein kinase kinase 2 [K04369; EC 2.7.12.2]
  MAPK3 (115474556): mitogen-activated protein kinase 3 [K04371; EC 2.7.11.24]
  MAPK1 (115479404): mitogen-activated protein kinase 1 [K04371; EC 2.7.11.24]
  RAC1 (115475735): Ras-related C3 botulinum toxin substrate 1 [K04392]
  115469281: caspase-3-like [K04397; EC 3.4.22.60]
  CASP7 (115469928): caspase-7 [K04397; EC 3.4.22.60]
  CRKL (115480127): C-crk adapter molecule crk [K04438]
  CRK (115482586): C-crk adapter molecule crk [K04438]
  MAPK12 (115478480): mitogen-activated protein kinase 12 [K04441; EC 2.7.11.24]
  115479166: mitogen-activated protein kinase 11-like [K04441; EC 2.7.11.24]
  MAPK13 (115481476): mitogen-activated protein kinase 13 isoform X1 [K04441; EC 2.7.11.24]
  MAPK14 (115482156): mitogen-activated protein kinase 14 isoform X1 [K04441; EC 2.7.11.24]
  MAPKAPK2 (115481669): MAP kinase-activated protein kinase 2 [K04443; EC 2.7.11.1]
  NFATC1 (115475855): nuclear factor of activated T-cells, cytoplasmic 1 [K04446]
  JAK2 (115463367): tyrosine-protein kinase JAK2 [K04447; EC 2.7.10.2]
  115459051: dual specificity protein phosphatase 7-like [K04459; EC 3.1.3.16, 3.1.3.48]
  DUSP4 (115463746): dual specificity protein phosphatase 4 [K04459; EC 3.1.3.16, 3.1.3.48]
  115464609: dual specificity protein phosphatase 8-like [K04459; EC 3.1.3.16, 3.1.3.48]
  DUSP8 (115469007): dual specificity protein phosphatase 8 isoform X1 [K04459; EC 3.1.3.16, 3.1.3.48]
  DUSP5 (115471089): dual specificity protein phosphatase 5 [K04459; EC 3.1.3.16, 3.1.3.48]
  DUSP7 (115472035): dual specificity protein phosphatase 7 [K04459; EC 3.1.3.16, 3.1.3.48]
  DUSP16 (115477728): dual specificity protein phosphatase 16 [K04459; EC 3.1.3.16, 3.1.3.48]
  PPARD (115481507): peroxisome proliferator-activated receptor delta [K04504]
  CAMK2D (115461186): calcium/calmodulin-dependent protein kinase type II subunit delta isoform X1 [K04515; EC 2.7.11.17]
  CAMK2B (115469258): calcium/calmodulin-dependent protein kinase type II subunit beta isoform X1 [K04515; EC 2.7.11.17]
  CAMK2G (115470330): calcium/calmodulin-dependent protein kinase type II subunit gamma isoform X1 [K04515; EC 2.7.11.17]
  CAMK2A (115476084): calcium/calmodulin-dependent protein kinase type II subunit alpha isoform X1 [K04515; EC 2.7.11.17]
  LRP1 (115465857): low-density lipoprotein receptor-related protein 1 (alpha-2-macroglobulin receptor) [K04550]
  ADGRB1 (115460171): adhesion G protein-coupled receptor B1 [K04596]
  SPHK2 (115466500): sphingosine kinase 2 [K04718; EC 2.7.1.91]
  SPHK1 (115473332): sphingosine kinase 1 [K04718; EC 2.7.1.91]
  EPOR (115466016): erythropoietin receptor [K05079]
  AXL (115481117): tyrosine-protein kinase receptor UFO isoform X1 [K05115; EC 2.7.10.1]
  TYRO3 (115477142): tyrosine-protein kinase receptor TYRO3 [K05116; EC 2.7.10.1]
  MERTK (115464261): tyrosine-protein kinase Mer [K05117; EC 2.7.10.1]
  EPO (115457716): erythropoietin [K05437]
  IL10 (115482056): interleukin 10 [K05443]
  GAS6 (115469146): growth arrest-specific 6 [K05464]
  115462091: ATP-binding cassette, subfamily A (ABC1), member 1 [K05641]
  ABCA1 (115463631): ATP-binding cassette, subfamily A (ABC1), member 1 [K05641]
  PTPN6 (115458415): tyrosine-protein phosphatase non-receptor type 6 isoform X1 [K05697; EC 3.1.3.48]
  PTK2 (115480731): LOW QUALITY PROTEIN: focal adhesion kinase 1 [K05725; EC 2.7.10.2]
  BCAR1 (115470478): breast cancer anti-estrogen resistance 1 [K05726]
  ATP2A1 (115474952): sarcoplasmic/endoplasmic reticulum calcium ATPase 1 [K05853; EC 7.2.2.10]
  ATP2A2 (115481154): sarcoplasmic/endoplasmic reticulum calcium ATPase 2 isoform X1 [K05853; EC 7.2.2.10]
  ATP2A3 (115482574): sarcoplasmic/endoplasmic reticulum calcium ATPase 3 [K05853; EC 7.2.2.10]
  CREB1 (115474058): LOW QUALITY PROTEIN: cyclic AMP-responsive element-binding protein 1 [K05870]
  ADAM17 (115467158): disintegrin and metalloproteinase domain-containing protein 17 [K06059; EC 3.4.24.86]
  PLA2G15 (115471427): group XV phospholipase A2 [K06129; EC 3.1.1.5]
  CD36 (115478637): CD36 antigen [K06259]
  PECAM1 (115473457): platelet/endothelial cell adhesion molecule [K06471]
  ITGAV (115474688): integrin alpha V [K06487]
  ITGB3 (115481646): integrin beta 3 [K06493]
  BSG (115479617): basigin [K06535]
  ITGB5 (115473932): integrin beta 5 [K06588]
  ADAM10 (115458968): disintegrin and metalloproteinase domain-containing protein 10 [K06704; EC 3.4.24.81]
  115480953: disintegrin and metalloproteinase domain-containing protein 10-like [K06704; EC 3.4.24.81]
  115469333: disintegrin and metalloproteinase domain-containing protein 9-like [K06834; EC 3.4.24.-]
  115456687: tyrosine-protein phosphatase non-receptor type 11-like isoform X1 [K07293; EC 3.1.3.48]
  PTPN11 (115479554): LOW QUALITY PROTEIN: tyrosine-protein phosphatase non-receptor type 11 [K07293; EC 3.1.3.48]
  115479556: LOW QUALITY PROTEIN: tyrosine-protein phosphatase non-receptor type 11-like [K07293; EC 3.1.3.48]
  SLC2A1 (115482545): MFS transporter, SP family, solute carrier family 2 (facilitated glucose transporter), member 1 [K07299]
  RAB14 (115472994): Ras-related protein Rab-14 [K07881]
  RAB5A (115469933): ras-related protein Rab-5A [K07887]
  RAB5B (115465901): ras-related protein Rab-5B [K07888]
  115474191: ras-related protein Rab-5B-like isoform X1 [K07888]
  RAB5C (115481635): ras-related protein Rab-5C [K07889]
  115463524: Ras-related protein Rab-7A [K07897; EC 3.6.5.2]
  RAB7A (115471578): ras-related protein Rab-7a [K07897; EC 3.6.5.2]
  RAB7B (115482109): ras-related protein Rab-7b [K07898]
  CALR (115466034): calreticulin [K08057]
  115471964: calreticulin-like [K08057]
  CALR3 (115480948): calreticulin-3 [K08057]
  SLC16A1 (115482124): MFS transporter, MCT family, solute carrier family 16 (monocarboxylic acid transporters), member 1 [K08179]
  HIF1A (115477341): hypoxia-inducible factor 1-alpha [K08268]
  GPR132 (115477920): probable G-protein coupled receptor 132 [K08426]
  RXRA (115473056): retinoid X receptor alpha [K08524]
  PPARG (115472661): peroxisome proliferator-activated receptor gamma [K08530]
  115466612: liver X receptor beta [K08535]
  NR1H3 (115468847): liver X receptor alpha [K08536]
  CPT1C (115466616): carnitine O-palmitoyltransferase 1, brain isoform isoform X1 [K08765; EC 2.3.1.21]
  CPT1A (115469040): LOW QUALITY PROTEIN: carnitine O-palmitoyltransferase 1, liver isoform [K08765; EC 2.3.1.21]
  ARNT (115458067): aryl hydrocarbon receptor nuclear translocator [K09097]
  PBX1 (115471940): pre-B-cell leukemia transcription factor 1 [K09355]
  CEBPB (115475677): CCAAT/enhancer binding protein (C/EBP), beta [K10048]
  115461554: cholesterol 25-hydroxylase-like protein 1, member 2 [K10223; EC 1.14.99.38]
  CH25H (115471135): cholesterol 25-hydroxylase [K10223; EC 1.14.99.38]
  SIRT1 (115470176): NAD-dependent protein deacetylase sirtuin-1 [K11411; EC 2.3.1.286]
  PTGS2 (115471946): prostaglandin G/H synthase 2 [K11987; EC 1.14.99.1]
  ELMO1 (115470660): engulfment and cell motility protein 1 [K12366]
  SGK1 (115466887): serine/threonine-protein kinase Sgk1 isoform X1 [K13302; EC 2.7.11.1]
  TGFB1 (115480705): transforming growth factor beta-1 [K13375]
  DOCK1 (115470065): dedicator of cytokinesis protein 1 [K13708]
  ATP8A1 (115461499): LOW QUALITY PROTEIN: phospholipid-transporting ATPase IA [K14802; EC 7.6.2.1]
  ATP8A2 (115469601): phospholipid-transporting ATPase IB [K14802; EC 7.6.2.1]
  PLA2G6 (115473358): 85/88 kDa calcium-independent phospholipase A2 isoform X1 [K16343; EC 3.1.1.4]
  THBS1 (115477335): thrombospondin 1 [K16857]
  MFGE8 (115459882): lactadherin [K17253]
  NFATC2 (115476604): nuclear factor of activated T-cells, cytoplasmic 2 [K17332]
  NFATC3 (115470778): nuclear factor of activated T-cells, cytoplasmic 3 [K17333]
  NFATC4 (115458110): nuclear factor of activated T-cells, cytoplasmic 4 [K17334]
  115467000: LOW QUALITY PROTEIN: DNA (cytosine-5)-methyltransferase 3A-like [K17398; EC 2.1.1.37]
  DNMT3A (115467001): DNA (cytosine-5)-methyltransferase 3A [K17398; EC 2.1.1.37]
  STAB2 (115477500): stabilin-2 [K19013]
  STAB1 (115471711): stabilin-1 [K19020]
  ANO5 (115468751): anoctamin-5 [K19480]
  ANO3 (115468747): anoctamin-3 [K19498]
  ANO4 (115477802): anoctamin-4 [K19499]
  ANO6 (115479176): anoctamin-6 [K19500]
  ANO7 (115478458): anoctamin-7 [K19501]
  115482434: anoctamin-7 [K19501]
  ANO9 (115468988): anoctamin-9 [K19503]
  CPT1B (115478438): carnitine O-palmitoyltransferase 1, muscle isoform isoform X1 [K19523; EC 2.3.1.21]
  TGFBRAP1 (115469126): vacuolar protein sorting-associated protein 3 [K20177]
  VPS8 (115474199): vacuolar protein sorting-associated protein 8 [K20178]
  VPS11 (115481869): vacuolar protein sorting-associated protein 11 [K20179]
  VPS16 (115473755): vacuolar protein sorting-associated protein 16 [K20180]
  VPS18 (115477538): vacuolar protein sorting-associated protein 18 [K20181]
  VPS33A (115480148): vacuolar protein sorting-associated protein 33A [K20182]
  VPS39 (115478203): Vam6/Vps39-like protein vacuolar protein sorting-associated protein 39 [K20183]
  VPS41 (115470635): vacuolar protein sorting-associated protein 41 [K20184]
  HAVCR2 (115476029): hepatitis A virus cellular receptor 1 [K20413]
  GULP1 (115474019): PTB domain-containing engulfment adapter protein 1 [K23285]
  SLC66A1 (115456561): solute carrier family 66 (lysosomal lysine-arginine transporter), member 1 [K23678]
  MEGF11 (115459938): multiple epidermal growth factor-like domains protein 10/11 [K24068]
  MEGF10 (115463242): multiple epidermal growth factor-like domains protein 10/11 [K24068]
  SCARF1 (115482646): scavenger receptor class F member 1 [K24318]
  XKR6 (115467048): XK-related protein 4/6/7 [K26811]
  XKR7 (115476757): XK-related protein 4/6/7 [K26811]
  XKR4 (115477542): XK-related protein 4/6/7 [K26811]
  XKR9 (115478160): XK-related protein 9 [K26814]
  ATP11A (115469165): probable phospholipid-transporting ATPase IH isoform X1 [K26934; EC 7.6.2.1]
  ATP11C (115474733): phospholipid-transporting ATPase IG isoform X1 [K26934; EC 7.6.2.1]
  ATP11B (115478941): LOW QUALITY PROTEIN: probable phospholipid-transporting ATPase IF [K26934; EC 7.6.2.1]
  CDC50A (115467244): cell cycle control protein 50 [K26935]
  115470677: cell cycle control protein 50 [K26935]
  115476041: T-cell immunoglobulin and mucin domain-containing protein 4 [K26936]
